DTDP-L-rhamnose biosynthesis in Spiribacter vilamensis

Class: Carbohydrate biosynthesis. Proteins placed by automatic annotation (unreviewed entries).

Member: dTDP-4-dehydrorhamnose 3,5-epimerase (EC 5.1.3.13). Genes: EV698_0595 (A0A4Q8CZK1), EV698_1386 (A0A4Q8D172)
  dTDP-4-dehydro-6-deoxy-alpha-D-glucose = dTDP-4-dehydro-beta-L-rhamnose [RHEA:16969]
Member: dTDP-4-dehydrorhamnose reductase (EC 1.1.1.133). Genes: EV698_0594 (A0A4Q8CZB3), EV698_1388 (A0A4Q8D1A6)
  dTDP-beta-L-rhamnose + NADP(+) = dTDP-4-dehydro-beta-L-rhamnose + NADPH + H(+) [RHEA:21796]
